Organism: Durio zibethinus
Source: MapMan bin assignment (PLAZA 5.0)

Genes assigned to this bin (2):
- Duzib147G0540
- Duzib268G1512

MapMan bin: Protein modification > glycosylation > C-linked glycosylation > C-glucosyltransferase (CGT)
Identifier: 18.1.3.1
Parent bin: Protein modification > glycosylation > C-linked glycosylation
